Organism: Malassezia vespertilionis. Proteins placed by automatic annotation (unreviewed entries).

Sub-pathway: succinate from succinyl-CoA (ligase route)
Step 1 of 1: succinate--CoA ligase (ADP-forming) (EC 6.2.1.5). Genes: MVES_003478 (A0A2N1J7X9), MVES_001983 (A0A2N1JC56)
  succinate + ATP + CoA = succinyl-CoA + ADP + phosphate [RHEA:17661]

Sub-pathway: fumarate from succinate (eukaryal route)
Step 1 of 1: succinate dehydrogenase (EC 1.3.5.1). Genes: SDH2 (MVES_003534, A0A2N1J811), SDH1 (MVES_002217, A0A2N1JBA3)
  a quinone + succinate = fumarate + a quinol [RHEA:40523]

Pathway: tricarboxylic acid cycle (carbohydrate metabolism) in Malassezia vespertilionis.
